5-methoxycarbonylmethyl-2-thiouridine-tRNA biosynthesis in Panaeolus cyanescens

Class: tRNA modification. Proteins placed by automatic annotation (unreviewed entries).

Member: tRNA carboxymethyluridine synthase (EC 2.3.1.311). Genes: PAN2 (CVT24_009237, A0A409Y8B9)
  uridine(34) in tRNA + acetyl-CoA + S-adenosyl-L-methionine + H2O = 5-(carboxymethyl)uridine(34) in tRNA + 5'-deoxyadenosine + L-methionine + CoA + 2 H(+) [RHEA:61020]
Other members. Genes: UBA4 (CVT24_004461, A0A409V9Y3), CVT24_009502 (A0A409VAH2), CVT24_008451 (A0A409VD54), CVT24_007689 (A0A409VRH1), NCS6 (CVT24_007888, A0A409VZN6), NCS2 (CVT24_000745, A0A409YCR3), CVT24_005759 (A0A409YF34), CVT24_011587 (A0A409YV34), CVT24_003110 (A0A409YY07)
